MapMan bin: Solute transport > carrier-mediated transport > OPT family > oligopeptide transporter (OPT)
Species: Spirodela polyrhiza
Database: MapMan bin assignment (MapMan store resource 545)
Identifier: 24.2.10.2
Parent bin: Solute transport > carrier-mediated transport > OPT family

Genes assigned to this bin (6):
- spipo17g0015700
- spipo1g0101800
- spipo1g0101900
- spipo2g0079300
- spipo2g0125200
- spipo9g0015100
